MapMan bin: External stimuli response > toxic compounds > arsenic > vacuolar sequestration
Species: Oryza sativa Japonica Group
Database: MapMan bin assignment (MapMan store resource 541)
Identifier: 26.7.2.4
Parent bin: External stimuli response > toxic compounds > arsenic
Child terms with annotated genes: External stimuli response > toxic compounds > arsenic > vacuolar sequestration > glutathione S-conjugate transporter (1)

External stimuli response > toxic compounds > arsenic > vacuolar sequestration > glutathione S-conjugate transporter (1):
LOC4337027
